Pentose phosphate pathway in Nitratidesulfovibrio vulgaris Hildenborough

Genome GCF_000195755.1 (Thermodesulfobacteriota); 5 of 8 orthologous groups present.

- Pgl, 6-phosphogluconolactonase (COG0363; EC 3.1.1.31): DVU_RS10855 (WP_010939587.1, 249 aa)
- Rpe, Ribulose-5-phosphate 3-epimerase (COG0036; EC 5.1.3.1): DVU_RS11835 (WP_010939801.1, 222 aa)
- RpiB, Ribose 5-phosphate isomerase B (COG0698; EC 5.3.1.6): DVU_RS07480 (WP_010938871.1, 147 aa)
- TktA, Transketolase (COG0021; EC 2.2.1.1): DVU_RS11830 (WP_010939800.1, 664 aa)
- TalB, Transaldolase (COG0176; EC 2.2.1.2): DVU_RS07880 (WP_010938947.1, 215 aa)
Not found in this genome: Zwf (COG0364), Gnd (COG0362), RpiA (COG0120)
